# Photosynthesis > photophosphorylation > chlororespiration > NADH dehydrogenase-like (NDH) complex > membrane subcomplex M > component NdhE

Organism: Marchantia polymorpha
Source: MapMan bin assignment (MapMan store resource 538)

Genes assigned to this bin (1):
- yp_009479667.1

Identifier: 1.1.8.1.1.5
Parent bin: Photosynthesis > photophosphorylation > chlororespiration > NADH dehydrogenase-like (NDH) complex > membrane subcomplex M
